# Pentose phosphate pathway - Chelativorans sp. AA-79
KEGG pathway chea00030
Organism: Chelativorans sp. AA-79 (Prokaryotes > Bacteria > Alphaproteobacteria > Chelativorans)
The steps and any description are KEGG's general ones. This genome's genes are matched to them by orthology.
Class: Metabolism > Carbohydrate metabolism

The pentose phosphate pathway is a process of glucose turnover that produces NADPH as reducing equivalents and pentoses as essential parts of nucleotides. There are two different phases in the pathway. One is irreversible oxidative phase in which glucose-6P is converted to ribulose-5P by oxidative decarboxylation, and NADPH is generated. The other is reversible non-oxidative phase in which phosphorylated sugars are interconverted to generate xylulose-5P, ribulose-5P, and ribose-5P. Phosphoribosyl pyrophosphate (PRPP) formed from ribose-5P is an activated compound used in the biosynthesis of histidine and purine/pyrimidine nucleotides. This pathway map also shows the Entner-Doudoroff pathway where 6-P-gluconate is dehydrated and then cleaved into pyruvate and glyceraldehyde-3P.

## Pentose phosphate pathway (Pentose phosphate cycle) (module M00004, complete in this genome)
Step 1: beta-D-Glucose 6-phosphate => D-Glucono-1,5-lactone 6-phosphate. beta-D-Glucose 6-phosphate + NADP+ <=> D-Glucono-1,5-lactone 6-phosphate + NADPH + H+ (R02736, EC 1.1.1.363, 1.1.1.49). Catalysed by glucose-6-phosphate 1-dehydrogenase: zwf (PVE73_02210), zwf (PVE73_22620). Alternatively: beta-D-Glucose 6-phosphate + NAD+ <=> D-Glucono-1,5-lactone 6-phosphate + NADH + H+ (R10907, EC 1.1.1.363). Catalysed by glucose-6-phosphate 1-dehydrogenase: zwf.
Step 2: D-Glucono-1,5-lactone 6-phosphate => 6-Phospho-D-gluconate. D-Glucono-1,5-lactone 6-phosphate + H2O <=> 6-Phospho-D-gluconate (R02035, EC 3.1.1.31). Catalysed by 6-phosphogluconolactonase: pgl (PVE73_22625); 6-phosphogluconolactonase: PVE73_05670, PVE73_27380.
Step 3: 6-Phospho-D-gluconate => D-Ribulose 5-phosphate. 6-Phospho-D-gluconate + NADP+ <=> D-Ribulose 5-phosphate + CO2 + NADPH + H+ (R01528, EC 1.1.1.44). Catalysed by 6-phosphogluconate dehydrogenase: gnd (PVE73_02215), gndA (PVE73_25170). Alternatively: 6-Phospho-D-gluconate + NAD+ <=> D-Ribulose 5-phosphate + CO2 + NADH + H+ (R10221, EC 1.1.1.343). Catalysed by 6-phosphogluconate dehydrogenase: gnd, gndA.
Step 4: D-Ribulose 5-phosphate <=> D-Xylulose 5-phosphate (R01529, EC 5.1.3.1). Catalysed by ribulose-phosphate 3-epimerase: PVE73_06545, rpe (PVE73_00025).
Step 5: From the product of step 3: D-Ribulose 5-phosphate <=> D-Ribose 5-phosphate. D-Ribose 5-phosphate <=> D-Ribulose 5-phosphate (R01056, EC 5.3.1.6). Catalysed by ribose 5-phosphate isomerase A: rpiA (PVE73_11895).
Step 6: D-Ribose 5-phosphate + D-Xylulose 5-phosphate <=> Sedoheptulose 7-phosphate + D-Glyceraldehyde 3-phosphate. Sedoheptulose 7-phosphate + D-Glyceraldehyde 3-phosphate <=> D-Ribose 5-phosphate + D-Xylulose 5-phosphate (R01641, EC 2.2.1.1). Catalysed by transketolase: tkt (PVE73_02010).
Step 7: Sedoheptulose 7-phosphate + D-Glyceraldehyde 3-phosphate <=> D-Erythrose 4-phosphate + D-Fructose 6-phosphate (R08575, EC 2.2.1.2). Catalysed by transaldolase: fsa (PVE73_03035).
Step 8: D-Erythrose 4-phosphate + D-Xylulose 5-phosphate <=> D-Fructose 6-phosphate + D-Glyceraldehyde 3-phosphate. D-Fructose 6-phosphate + D-Glyceraldehyde 3-phosphate <=> D-Erythrose 4-phosphate + D-Xylulose 5-phosphate (R01067, EC 2.2.1.1). Catalysed by transketolase: tkt.
Step 9: D-Fructose 6-phosphate <=> alpha-D-Glucose 6-phosphate. alpha-D-Glucose 6-phosphate <=> D-Fructose 6-phosphate (R13199, EC 5.3.1.9). Catalysed by glucose-6-phosphate isomerase: pgi (PVE73_00050).
Step 10: alpha-D-Glucose 6-phosphate <=> beta-D-Glucose 6-phosphate (R02739, EC 5.3.1.9). Catalysed by glucose-6-phosphate isomerase: pgi.

## Entner-Doudoroff pathway, glucose-6P => glyceraldehyde-3P + pyruvate (module M00008, complete in this genome)
Step 1: beta-D-Glucose 6-phosphate => D-Glucono-1,5-lactone 6-phosphate. Reaction R02736 (zwf), as in step 1 of module M00004.
Step 2: D-Glucono-1,5-lactone 6-phosphate => 6-Phospho-D-gluconate. Reaction R02035 (pgl, PVE73_05670, PVE73_27380), as in step 2 of module M00004.
Step 3: 6-Phospho-D-gluconate => 2-Dehydro-3-deoxy-6-phospho-D-gluconate. 6-Phospho-D-gluconate <=> 2-Dehydro-3-deoxy-6-phospho-D-gluconate + H2O (R02036, EC 4.2.1.12). Catalysed by phosphogluconate dehydratase: edd (PVE73_22630).
Step 4: 2-Dehydro-3-deoxy-6-phospho-D-gluconate <=> D-Glyceraldehyde 3-phosphate + Pyruvate (R05605, EC 4.1.2.14). Catalysed by 2-dehydro-3-deoxyphosphogluconate aldolase / (4S)-4-hydroxy-2-oxoglutarate aldolase: PVE73_05280.

## Further reactions
D-Fructose 6-phosphate => D-Fructose 1,6-bisphosphate. ATP + D-Fructose 6-phosphate <=> ADP + D-Fructose 1,6-bisphosphate (R00756, EC 2.7.1.11). Catalysed by 6-phosphofructokinase 2: PVE73_07275; ATP-dependent phosphofructokinase / diphosphate-dependent phosphofructokinase: PVE73_01200.
D-Fructose 1,6-bisphosphate <=> D-Glyceraldehyde 3-phosphate. D-Fructose 1,6-bisphosphate <=> Glycerone phosphate + D-Glyceraldehyde 3-phosphate (R01068, EC 4.1.2.13). Catalysed by fructose-bisphosphate aldolase, class I: PVE73_01990.
D-Ribose 5-phosphate <=> 5-Phospho-alpha-D-ribose 1-diphosphate. ATP + D-Ribose 5-phosphate <=> AMP + 5-Phospho-alpha-D-ribose 1-diphosphate (R01049, EC 2.7.6.1). Catalysed by ribose-phosphate pyrophosphokinase: PVE73_07235, PVE73_17565.
2-Dehydro-3-deoxy-D-gluconate => 2-Dehydro-3-deoxy-6-phospho-D-gluconate. ATP + 2-Dehydro-3-deoxy-D-gluconate <=> ADP + 2-Dehydro-3-deoxy-6-phospho-D-gluconate (R01541, EC 2.7.1.45). Catalysed by 2-dehydro-3-deoxygluconokinase: PVE73_11230.
D-Xylulose 5-phosphate => D-Glyceraldehyde 3-phosphate. D-Xylulose 5-phosphate + Orthophosphate <=> Acetyl phosphate + D-Glyceraldehyde 3-phosphate + H2O (R01621, EC 4.1.2.9). Catalysed by xylulose-5-phosphate/fructose-6-phosphate phosphoketolase: PVE73_07825.
D-Fructose 6-phosphate <=> D-Fructose 1,6-bisphosphate. Diphosphate + D-Fructose 6-phosphate <=> Orthophosphate + D-Fructose 1,6-bisphosphate (R00764, EC 2.7.1.90). Catalysed by ATP-dependent phosphofructokinase / diphosphate-dependent phosphofructokinase: PVE73_01200.
D-Fructose 1,6-bisphosphate => D-Fructose 6-phosphate. D-Fructose 1,6-bisphosphate + H2O <=> D-Fructose 6-phosphate + Orthophosphate (R00762, EC 3.1.3.11). Catalysed by fructose-1,6-bisphosphatase II / sedoheptulose-1,7-bisphosphatase: glpX (PVE73_15865).
alpha-D-Glucose 6-phosphate <=> beta-D-Fructose 6-phosphate (R02740, EC 5.3.1.9). Catalysed by glucose-6-phosphate isomerase: pgi.
D-Gluconic acid => 6-Phospho-D-gluconate. ATP + D-Gluconic acid <=> ADP + 6-Phospho-D-gluconate (R01737, EC 2.7.1.12). Catalysed by gluconokinase: PVE73_22200.
D-Gluconic acid => 2-Keto-D-gluconic acid. D-Gluconic acid + FAD <=> 2-Keto-D-gluconic acid + FADH2 (R01741, EC 1.1.99.3). Catalysed by gluconate 2-dehydrogenase gamma chain: PVE73_08260.
D-Glycerate => 2-Phospho-D-glycerate. D-Glycerate + ATP <=> 2-Phospho-D-glycerate + ADP (R08572, EC 2.7.1.165). Catalysed by glycerate 2-kinase: PVE73_04135.
D-Glucono-1,5-lactone => D-Gluconic acid. D-Glucono-1,5-lactone + H2O <=> D-Gluconic acid (R01519, EC 3.1.1.17). Catalysed by gluconolactonase: PVE73_22195.
D-Ribose <=> D-Ribose 5-phosphate. ATP + D-Ribose <=> ADP + D-Ribose 5-phosphate (R01051, EC 2.7.1.15). Catalysed by ribokinase: PVE73_25655.
alpha-D-Ribose 1-phosphate <=> D-Ribose 5-phosphate (R01057, EC 5.4.2.2, 5.4.2.7). Catalysed by phosphopentomutase: PVE73_25850; phosphomannomutase / phosphoglucomutase: PVE73_17040.
beta-D-Glucose <=> D-Glucono-1,5-lactone. beta-D-Glucose + NAD+ <=> D-Glucono-1,5-lactone + NADH + H+ (R01520, EC 1.1.1.47). Catalysed by glucose 1-dehydrogenase: PVE73_15550.
beta-D-Glucose <=> D-Glucono-1,5-lactone. beta-D-Glucose + NADP+ <=> D-Glucono-1,5-lactone + NADPH + H+ (R01521, EC 1.1.1.47). Catalysed by glucose 1-dehydrogenase: PVE73_15550.
2-Deoxy-D-ribose 1-phosphate <=> 2-Deoxy-D-ribose 5-phosphate (R02749, EC 5.4.2.7). Catalysed by phosphopentomutase: PVE73_25850.
2-Deoxy-D-ribose 5-phosphate <=> D-Glyceraldehyde 3-phosphate. 2-Deoxy-D-ribose 5-phosphate <=> D-Glyceraldehyde 3-phosphate + Acetaldehyde (R01066, EC 4.1.2.4). Catalysed by deoxyribose-phosphate aldolase: deoC (PVE73_22220), deoC (PVE73_23465).
Deoxyribose <=> 2-Deoxy-D-ribose 5-phosphate. 2-Deoxy-D-ribose 5-phosphate + ADP <=> Deoxyribose + ATP (R02750, EC 2.7.1.15). Catalysed by ribokinase: PVE73_25655.
D-Glucose => D-Glucono-1,5-lactone. D-Glucose + Ubiquinone <=> D-Glucono-1,5-lactone + Ubiquinol (R06620, EC 1.1.5.2). Catalysed by quinoprotein glucose dehydrogenase: PVE73_06700, PVE73_22135, PVE73_00700.
D-Ribose 1,5-bisphosphate => 5-Phospho-alpha-D-ribose 1-diphosphate. D-Ribose 1,5-bisphosphate + ATP <=> 5-Phospho-alpha-D-ribose 1-diphosphate + ADP (R06836, EC 2.7.4.23). Catalysed by ribose 1,5-bisphosphokinase: phnN (PVE73_00925).

## Modules complete in this genome
Glucuronate degradation, glucuronate => pyruvate + glyceraldehyde-3P (M00061)
Pentose phosphate pathway (Pentose phosphate cycle) (M00004)
PRPP biosynthesis, ribose-5P => PRPP (M00005)
Pentose phosphate pathway, oxidative phase, glucose-6P => ribulose-5P (M00006)
Pentose phosphate pathway, non-oxidative phase, fructose-6P => ribose-5P (M00007)
Entner-Doudoroff pathway, glucose-6P => glyceraldehyde-3P + pyruvate (M00008)
